Organism: Setaria italica
Source: SetariaCyc table of 20230103 (computationally predicted pathway/genome database)

Reaction steps:
1. a CDP-diacylglycerol + myo-inositol => a 1-phosphatidyl-1D-myo-inositol + CMP + H+ (EC 2.7.8.11)
   enzyme: phosphatidylinositol synthase, encoded by Seita.7G081500, Seita.4G267200
2. a 1-phosphatidyl-1D-myo-inositol + ATP => a 1-phosphatidyl-1D-myo-inositol 3-phosphate + ADP + H+ (EC 2.7.1.137)
   enzyme: phosphatidylinositol 3-kinase, encoded by Seita.6G091400, Seita.6G101600, Seita.3G196900, Seita.8G005000
3. a 1-phosphatidyl-1D-myo-inositol 3-phosphate + ATP => 1-phosphatidyl-1D-myo-inositol 3,5-bisphosphate + ADP + H+ (EC 2.7.1.150)
   enzyme: phosphatidylinositol-3-phosphate 5-kinase, encoded by Seita.5G398600, Seita.6G168700, Seita.6G154600, Seita.6G005800, Seita.4G162500, Seita.4G115600, Seita.3G002200, Seita.2G200700, Seita.2G138800
   follows step 4
4. 1-phosphatidyl-1D-myo-inositol 3,5-bisphosphate + H2O => a 1-phosphatidyl-1D-myo-inositol 3-phosphate + phosphate (EC 3.1.3)
   enzyme: PI(3,5)P25'phosphatase, encoded by Seita.9G164900, Seita.9G517300, Seita.1G290800, Seita.1G149700, Seita.1G342500, Seita.6G008600, Seita.4G041400, Seita.3G387600, Seita.8G131000, Seita.8G246900, Seita.J026900
5. a 1-phosphatidyl-1D-myo-inositol + ATP => a 1-phosphatidyl-1D-myo-inositol 4-phosphate + ADP + H+ (EC 2.7.1.67)
   enzyme: phosphatidylinositol 4-kinase, encoded by Seita.5G046500, Seita.9G119700, Seita.1G130600, Seita.6G191800, Seita.4G124500, Seita.4G159700, Seita.3G031200, Seita.3G043200, Seita.3G123900, Seita.8G100700, Seita.2G241800
   follows step 1
6. a 1-phosphatidyl-1D-myo-inositol 4-phosphate + ATP => a 1-phosphatidyl-1D-myo-inositol 4,5-bisphosphate + ADP + H+ (EC 2.7.1.68)
   enzyme: phosphatidylinositol 4 phosphate 5 kinase, encoded by Seita.9G399600, Seita.9G399500, Seita.9G123600, Seita.9G454700, Seita.9G202600, Seita.9G126300, Seita.9G317900, Seita.6G179700, Seita.4G291800, Seita.8G027400, Seita.2G227400, Seita.2G303200, Seita.2G418500
7. a 1-phosphatidyl-1D-myo-inositol 4,5-bisphosphate + ATP => 1-phosphatidyl-1D-myo-inositol 3,4,5-trisphosphate + ADP + H+ (EC 2.7.1.153)
   no enzyme is linked to this step in the database
8. a 1-phosphatidyl-1D-myo-inositol 4-phosphate + ATP => a 1-phosphatidyl-1D-myo-inositol 3,4-bisphosphate + ADP + H+ (EC 2.7.1.154)
   no enzyme is linked to this step in the database
   follows step 5

Genes (50): Seita.7G081500, Seita.4G267200, Seita.6G091400, Seita.6G101600, Seita.3G196900, Seita.8G005000, Seita.5G398600, Seita.6G168700, Seita.6G154600, Seita.6G005800, Seita.4G162500, Seita.4G115600, Seita.3G002200, Seita.2G200700, Seita.2G138800, Seita.9G164900, Seita.9G517300, Seita.1G290800, Seita.1G149700, Seita.1G342500, Seita.6G008600, Seita.4G041400, Seita.3G387600, Seita.8G131000, Seita.8G246900, Seita.J026900, Seita.5G046500, Seita.9G119700, Seita.1G130600, Seita.6G191800, Seita.4G124500, Seita.4G159700, Seita.3G031200, Seita.3G043200, Seita.3G123900, Seita.8G100700, Seita.2G241800, Seita.9G399600, Seita.9G399500, Seita.9G123600, Seita.9G454700, Seita.9G202600, Seita.9G126300, Seita.9G317900, Seita.6G179700, Seita.4G291800, Seita.8G027400, Seita.2G227400, Seita.2G303200, Seita.2G418500

The pathway described above is: 3-phosphoinositide biosynthesis

Identifier: PWY-6352
Synonyms: phosphatidylinositol-3,4-bisphosphate biosynthesis; phosphatidylinositol 3-phosphate biosynthesis; phosphatidylinositol-3,4,5-triphosphate biosynthesis
Pathway class: Phospholipid Biosynthesis
Linked pathways: myo-inositol -> myo-inositol biosynthesis
Evidence in the reference record: computational

Summary (from the reference record of this pathway):
Phosphoinositides play a key role in signal transduction in the eukaryotic cell, transmitting signals from the cell surface to modulate intracellular processes. One well known phosphoinositide pathway produces the secondary messengers D-myo-inositol (1,4,5)-trisphosphate and diacylglycerol and is described in D-myo-inositol (1,4,5)-trisphosphate biosynthesis.

The 3-phosphoinositide pathway described here is another one of the major pathways of intracellular signal transduction. At the center of this pathway are the phosphatidylinositol 3-kinases (PI 3-kinases), enzymes that produce the monophosphate phosphatidylinositol 3-phosphate, the bisphosphate phosphatidylinositol 3,4-bisphosphate and the trisphosphate phosphatidylinositol 3,4,5-trisphosphate, all important compounds in signaling cascades that influences a wide variety of cellular functions.

The 3-phosphoinositide pathway has been implicated in growth factor-dependent mitogenesis, membrane ruffling and glucose uptake, cell proliferation, oncogenic transformation, cell survival, cell migration, and intracellular protein trafficking. [PMID 8086005]. Some of the products of the PI 3-kinases, namely phosphatidylinositol 3,4-bisphosphate and the trisphosphate phosphatidylinositol 3,4,5-trisphosphate, are almost absent in quiescent cells but are produced rapidly upon stimulation by a variety of factors, suggesting a likely function as second messengers. In addition, these compounds do not seem to be substrates for phospholipases C [PMID 2553693], and it has been proposed that they may act via the activation of certain protein kinases such as Akt/RAC/PKB and certain protein kinase C isoforms [PMID 8181054, 7798235].

The enzymes responsible for the generation of 3' phosphoinositides, phosphatidylinositol 3-kinases, have been assigned to three classes based on structural similarity, substrate specificity, and probable mechanism of activation [PMID 9247130].

Class I is composed of heterodimeric enzymes, each containing one catalytic subunit, encoded by PIK3CA, PIK3CB, PIK3CG or PIK3CD, and one regulatory subunit, encoded by PIK3R1, PIK3R2, PIK3R3, PIK3R5 or PIK3R6. Even though all class I enzymes can phosphorylate in vitro phosphatidylinositol, a 1-phosphatidyl-1D-myo-inositol 4-phosphate and a 1-phosphatidyl-1D-myo-inositol 4,5-bisphosphate, only the later is beleived to be the in vivo substrate (EC 2.7.1.153).

Class II enzymes are monomeric proteins that are distinguished by a carboxy-terminal C2 (CalB) Ca2+-binding domain [PMID 9632630], and are encoded by PIK3C2A, PIK3C2B and PIK3C2G. They accept several types of substrates, and are the only mammalian enzyme thought to catalyze EC 2.7.1.154.

Class III enzymes are heterodimeric, composed of a catalytic subunit (PIK3C3) and a regulatory subunit (PIK3R4). These enzymes, which are homologs of the yeast Vps34p protein, can only phosphorylate an L-1-phosphatidyl-inositol (EC 2.7.1.137).
